ABC transporters - Gluconobacter albidus
KEGG pathway gal02010
Organism: Gluconobacter albidus (Prokaryotes > Bacteria > Alphaproteobacteria > Gluconobacter)
Derived from the reference map by orthology, which does not show that the pathway is active here.
Class: Environmental Information Processing > Membrane transport

[Interactions and regulation (reference wiring, genes placed by orthology)]
  Sulfate/Thiosulfate is linked to the complex of A0U94_09955 [cysA] + A0U94_09950 [cysW] + A0U94_09945 [cysU] (relation type not given).
  Orthophosphate is linked to the complex of A0U94_11030 [pstB] + A0U94_11035 [pstA] + pstC + A0U94_09745 [pstS]/A0U94_12140 [pstS] (relation type not given).
  Capsular polysaccharide is linked to A0U94_12050 [kpsM] (relation type not given).
  Lipopolysaccharide is linked to the complex of A0U94_10620 [wzt]/A0U94_01895 [wzt] + A0U94_01890 [wzm]/A0U94_10625 [wzm] (relation type not given).
  Alkanesulfonate is linked to the complex of A0U94_05770 [ssuB]/A0U94_05710 [ssuB] + A0U94_05765 [ssuC]/A0U94_05715 [ssuC] + A0U94_05705 [ssuA]/A0U94_05720 [ssuA] (relation type not given).
  L-Glutamate/L-Aspartate is linked to artP (relation type not given).
  Octopine/Nopaline is linked to the complex of A0U94_12445 [occP] + A0U94_12455 [occQ] + A0U94_12450 [occM] + A0U94_12475 [occT] (relation type not given).
  Lipoprotein is linked to the complex of A0U94_07390 [lolD] + A0U94_07395 [lolC_E_F] (relation type not given).
  Lipopolysaccharide is linked to the complex of A0U94_03330 [lptB] + A0U94_04365 [lptG]/A0U94_08580 [lptG] + A0U94_04370 [lptF]/A0U94_08575 [lptF] (relation type not given).
  Heme is linked to the complex of A0U94_02005 [ccmA] + A0U94_02000 [ccmB] + A0U94_02345 [ccmC] (relation type not given).
  Maltose/Maltodextrin is linked to A0U94_04935 [malK] (relation type not given).
  Betaine/Choline/L-Proline is linked to A0U94_04285 [proX] (relation type not given).
  Galactose oligosaccharide/Cyclomaltodextrin/Maltodextrin is linked to A0U94_04935 [malK] (relation type not given).
  Mannitol/D-Sorbitol is linked to the complex of A0U94_04935 [malK] + A0U94_04940 [smoG] + A0U94_04945 [smoF] + A0U94_04950 [smoE] (relation type not given).
  D-Methionine is linked to the complex of A0U94_05465 [metI] + A0U94_05445 [metQ] (relation type not given).
  alpha,alpha-Trehalose/Maltose is linked to A0U94_04935 [malK] (relation type not given).
  Phospholipid is linked to the complex of A0U94_04235 [mlaF]/A0U94_04680 [mlaF]/A0U94_12215 [mlaF] + A0U94_04230 [mlaE]/A0U94_04685 [mlaE]/A0U94_12210 [mlaE] + A0U94_01100 [mlaC]/A0U94_11250 [mlaC] + A0U94_04240 [mlaD] group (A0U94_04240 [mlaD], A0U94_13225 [mlaD], A0U94_07110 [mlaD], A0U94_04675 [mlaD]) (relation type not given).
  AI-2/D-Ribose/D-Xylose is linked to the complex of A0U94_09885 [rbsA] + A0U94_09890 [rbsC] + A0U94_09880 [rbsB] (relation type not given).

[Genes]
  A0U94_09940: sulfate transporter subunit [K23163]
  A0U94_09945: sulfate/thiosulfate transporter subunit [K02046]
  A0U94_09950: sulfate ABC transporter permease subunit CysW [K02047]
  A0U94_09955: sulfate ABC transporter ATP-binding protein [K02045; EC 7.3.2.3]
  A0U94_05705: alkanesulfonate ABC transporter substrate-binding protein [K15553]
  A0U94_05720: ABC transporter substrate-binding protein [K15553]
  A0U94_05765: ABC transporter permease [K15554]
  A0U94_05715: ABC transporter permease [K15554]
  A0U94_05770: sulfonate ABC transporter ATP-binding protein [K15555; EC 7.6.2.14]
  A0U94_05710: ABC transporter [K15555; EC 7.6.2.14]
  A0U94_04285: hypothetical protein [K02002]
  A0U94_04935: ABC transporter [K10111; EC 7.5.2.-]
  A0U94_04950: sugar ABC transporter substrate-binding protein [K10227]
  A0U94_04945: sugar ABC transporter permease [K10228]
  A0U94_04940: sugar ABC transporter permease [K10229]
  A0U94_01100: hypothetical protein [K07323]
  A0U94_11250: toluene transporter [K07323]
  A0U94_04240: ABC transporter substrate-binding protein [K02067]
  A0U94_13225: outer membrane lipid asymmetry maintenance protein MlaD [K02067]
  A0U94_07110: organic solvent ABC transporter substrate-binding protein [K02067]
  A0U94_04675: paraquat-inducible protein B [K02067]
  A0U94_04230: ABC transporter permease [K02066]
  A0U94_04685: ABC transporter permease [K02066]
  A0U94_12210: ABC transporter permease [K02066]
  A0U94_04235: ABC transporter ATP-binding protein [K02065]
  A0U94_04680: polyamine ABC transporter ATP-binding protein [K02065]
  A0U94_12215: ABC transporter ATP-binding protein [K02065]
  A0U94_09880: sugar ABC transporter substrate-binding protein [K10439]
  A0U94_09890: ABC transporter permease [K10440]
  A0U94_09885: sugar ABC transporter ATP-binding protein [K10441; EC 7.5.2.7]
  A0U94_09745: phosphate ABC transporter substrate-binding protein [K02040]
  A0U94_12140: phosphate ABC transporter substrate-binding protein [K02040]
  pstC (A0U94_11040): phosphate transporter permease subunit PstC [K02037]
  A0U94_11035: phosphate ABC transporter, permease protein PstA [K02038]
  A0U94_11030: phosphate ABC transporter ATP-binding protein [K02036; EC 7.3.2.1]
  artP (A0U94_01475): arginine transporter ATP-binding subunit [K10004; EC 7.4.2.1]
  A0U94_12475: ABC transporter substrate-binding protein [K10018]
  A0U94_12450: ABC transporter permease [K10019]
  A0U94_12455: ABC transporter permease [K10020]
  A0U94_12445: amino acid transporter [K10021; EC 7.4.2.1]
  A0U94_05445: metal ABC transporter substrate-binding protein [K02073]
  A0U94_05465: ABC transporter permease [K02072]
  A0U94_12050: capsule biosynthesis protein [K09688]
  A0U94_01890: permease [K09690]
  A0U94_10625: sugar ABC transporter permease [K09690]
  A0U94_10620: ABC transporter ATP-binding protein [K09691; EC 7.5.2.14]
  A0U94_01895: ABC transporter ATP-binding protein [K09691; EC 7.5.2.14]
  A0U94_07395: multidrug ABC transporter substrate-binding protein [K09808]
  A0U94_07390: ABC transporter [K09810; EC 7.6.2.-]
  A0U94_02345: heme ABC transporter permease [K02195]
  A0U94_02000: heme exporter protein CcmB [K02194]
  A0U94_02005: heme ABC transporter ATP-binding protein CcmA [K02193; EC 7.6.2.5]
  A0U94_04370: hypothetical protein [K07091]
  A0U94_08575: LPS export ABC transporter permease LptF [K07091]
  A0U94_04365: hypothetical protein [K11720]
  A0U94_08580: LPS export ABC transporter permease LptG [K11720]
  A0U94_03330: ABC transporter ATP-binding protein [K06861; EC 7.5.2.5]
  A0U94_08450: cell division protein FtsX [K09811]
  A0U94_08445: cell division ATP-binding protein FtsE [K09812]
  A0U94_08725: ABC transporter permease [K11085; EC 7.5.2.6]
  A0U94_11080: ABC transporter ATP-binding protein [K11004]
  A0U94_06865: thiol reductant ABC exporter subunit CydC [K16012]
  A0U94_06860: thiol reductant ABC exporter subunit CydD [K16013]
  A0U94_00900: ABC transporter ATP-binding protein [K02471]
